Organism: Hydrogenophaga crocea. Proteins placed by automatic annotation (unreviewed entries).

Member: phosphoenolpyruvate carboxykinase (GTP) (EC 4.1.1.32). Genes: pckG (G9Q37_17715, A0A6G8IL23)
  oxaloacetate + GTP = phosphoenolpyruvate + GDP + CO2 [RHEA:10388]
Member: pyruvate, water dikinase (EC 2.7.9.2). Genes: ppsA (G9Q37_09425, A0A6G8IGM9)
  pyruvate + ATP + H2O = phosphoenolpyruvate + AMP + phosphate + 2 H(+) [RHEA:11364]
Member: glucose-6-phosphate isomerase (EC 5.3.1.9). Genes: pgi (G9Q37_10280, A0A6G8IH40)
  alpha-D-glucose 6-phosphate = beta-D-fructose 6-phosphate [RHEA:11816]
Member: triose-phosphate isomerase (EC 5.3.1.1). Genes: tpiA (G9Q37_03140, A0A6G8IDQ0)
  D-glyceraldehyde 3-phosphate = dihydroxyacetone phosphate [RHEA:18585]

Pathway: gluconeogenesis (carbohydrate biosynthesis) in Hydrogenophaga crocea.
